Path2Models BMID000000140980: alpha-Linolenic acid metabolism
Organism: Erwinia carotovora subsp. atroseptica (strain SCRI 1043 / ATCC BAA-672)
9 reactions and 8 genes.
The model assigns no subsystems; reactions are grouped by the KEGG pathway of their KEGG reaction, so a group may be only a fragment of its pathway. Arrows are two-way because the pipeline did not curate directions.

- CoA + OPC4-3-ketoacyl-CoA ⇌ acetyl-CoA(4-) + jasmonoyl-CoA in the intracellular. R07899 (EC 2.3.1.16), encoded by ECA0207 or ECA3079 or MetaCyc_GJNB_208_MONOMER or MetaCyc_GJNB_3127_MONOMER.
- H2O + jasmonoyl-CoA ⇌ H(+) + CoA + (+)-7-iso-jasmonate in the intracellular. R07902 (EC 3.1.2.20, 3.2.1.-), encoded by MetaCyc_GJNB_1192_MONOMER.
- CoA + OPC6-3-ketoacyl-CoA ⇌ acetyl-CoA(4-) + OPC4-CoA in the intracellular. R07895 (EC 2.3.1.16), encoded by ECA0207 or ECA3079 or MetaCyc_GJNB_208_MONOMER or MetaCyc_GJNB_3127_MONOMER.
- CoA + OPC8-3-ketoacyl-CoA ⇌ acetyl-CoA(4-) + OPC6-CoA in the intracellular. R07891 (EC 2.3.1.16), encoded by ECA0207 or ECA3079 or MetaCyc_GJNB_208_MONOMER or MetaCyc_GJNB_3127_MONOMER.
- alpha-linolenate + 1-acylglycerophosphocholine ⇌ a 1,2-diacyl-sn-glycero-3-phosphocholine + H2O in the intracellular. R07859 (EC 3.1.1.4), encoded by ECA4173.
- 2-acylglycerophosphocholine + alpha-linolenate ⇌ a 1,2-diacyl-sn-glycero-3-phosphocholine + H2O in the intracellular. R07860 (EC 3.1.1.32), encoded by ECA4173.
- H(+) + NADH(2-) + OPC4-3-ketoacyl-CoA ⇌ OPC4-3-hydroxyacyl-CoA + NAD(+) in the intracellular. R07898 (EC 1.1.1.211, 1.1.1.35), encoded by MetaCyc_GJNB_209_MONOMER or MetaCyc_GJNB_3126_MONOMER.
- H(+) + NADH(2-) + OPC6-3-ketoacyl-CoA ⇌ OPC6-3-hydroxyacyl-CoA + NAD(+) in the intracellular. R07894 (EC 1.1.1.211, 1.1.1.35), encoded by MetaCyc_GJNB_209_MONOMER or MetaCyc_GJNB_3126_MONOMER.
- H(+) + NADH(2-) + OPC8-3-ketoacyl-CoA ⇌ OPC8-3-hydroxyacyl-CoA + NAD(+) in the intracellular. R07890 (EC 1.1.1.211, 1.1.1.35), encoded by MetaCyc_GJNB_209_MONOMER or MetaCyc_GJNB_3126_MONOMER.